Pyridoxal 5'-phosphate salvage in Nitrincola iocasae

Class: Cofactor metabolism. Proteins placed by automatic annotation (unreviewed entries).

Sub-pathway: pyridoxal 5'-phosphate from pyridoxine 5'-phosphate
Step 1 of 1: pyridoxal 5'-phosphate synthase (EC 1.4.3.5). Genes: pdxH (F5I99_14745, A0A5J6LGZ6)
  pyridoxine 5'-phosphate + O2 = pyridoxal 5'-phosphate + H2O2 [RHEA:15149]
  pyridoxamine 5'-phosphate + O2 + H2O = pyridoxal 5'-phosphate + H2O2 + NH4(+) [RHEA:15817]
